# Klebsiella sp. B345

Carbohydrate-active enzymes of this genome, by CAZy family (locus or protein name [GenBank protein]).
Taxonomy ID: 2755398
Lineage: cellular organisms; Bacteria; Pseudomonadati; Pseudomonadota; Gammaproteobacteria; Enterobacterales; Enterobacteriaceae; Klebsiella; unclassified Klebsiella
Glycoside Hydrolases (GH) in 68 proteins; GlycosylTransferases (GT) in 42 proteins; Polysaccharide Lyases (PL) in 4 proteins; Carbohydrate Esterases (CE) in 5 proteins; Carbohydrate-Binding Modules (CBM) in 13 proteins

GH1 (12): ACMYSO_25600 [XXD02097.1]; ACMYSO_03265 [XXD00052.1]; ACMYSO_22910 [XXC99057.1]; ACMYSO_08735 [XXD01033.1]; ACMYSO_21710 [XXC98833.1]; ACMYSO_09835 [XXD01237.1]; ACMYSO_20165 [XXC98555.1]; ACMYSO_06500 [XXD00627.1]; ACMYSO_09375 [XXD01156.1]; ACMYSO_08835 [XXD01053.1]; ACMYSO_07765 [XXD00858.1]; ACMYSO_25785 [XXD02127.1]
GH2 (2): ACMYSO_25520 (UidA) [XXD02086.1]; ACMYSO_02650 [XXC99943.1]
GH3 (3): ACMYSO_23645 (NagZ) [XXC99192.1]; ACMYSO_03930 [XXD00172.1]; ACMYSO_06460 (BglX) [XXD00619.1]
GH4 (4): ACMYSO_13440 [XXC97328.1]; ACMYSO_15750 [XXC97737.1]; ACMYSO_24780 [XXC99405.1]; ACMYSO_13815 [XXC97394.1]
GH5 (1): ACMYSO_22860 [XXC99049.1]
GH5+CBM35 (1): ACMYSO_22930 [XXC99061.1]
GH8 (2): ACMYSO_12745 [XXC97202.1]; ACMYSO_12695 (BcsZ) [XXC97192.1]
GH13 (3): ACMYSO_12965 [XXC97241.1]; ACMYSO_05405 (AmyA) [XXD00438.1]; ACMYSO_16355 (TreC) [XXC97852.1]
GH23 (5): ACMYSO_08040 (MltF) [XXD00911.1]; ACMYSO_17395 (SltY) [XXC98041.1]; ACMYSO_15500 [XXC97689.1]; ACMYSO_10185 (MltC) [XXD01301.1]; ACMYSO_04715 (EmtA) [XXD00314.1]
GH23+CBM50+CBM50 (1): ACMYSO_18615 (MltD) [XXC98267.1]
GH24 (3): ACMYSO_02715 [XXC99954.1]; ACMYSO_24395 [XXC99333.1]; ACMYSO_07380 [XXD00796.1]
GH28 (1): ACMYSO_19030 [XXC98341.1]
GH31 (2): ACMYSO_21750 [XXC98841.1]; ACMYSO_13450 (YicI) [XXC97330.1]
GH32 (2): ACMYSO_09435 [XXD01166.1]; ACMYSO_20190 [XXC98558.1]
GH36 (2): ACMYSO_14320 [XXC97485.1]; ACMYSO_15960 [XXC97775.1]
GH37 (1): ACMYSO_12640 [XXC97181.1]
GH39 (1): ACMYSO_05900 (fragment) [XXD00520.1]
GH42 (3): ACMYSO_19695 [XXC98467.1]; ACMYSO_00840 [XXC99603.1]; ACMYSO_16200 [XXC97821.1]
GH43 (1): ACMYSO_17945 [XXC98146.1]
GH43+CBM91 (1): ACMYSO_16565 [XXC97890.1]
GH53 (1): ACMYSO_19690 [XXC98466.1]
GH77 (1): ACMYSO_12115 (MalQ) [XXD01659.1]
GH78 (1): ACMYSO_01135 [XXC99657.1]
GH102 (1): ACMYSO_09220 (MltA) [XXD01127.1]
GH103 (1): ACMYSO_08655 (MltB) [XXD01017.1]
GH105 (1): ACMYSO_05235 [XXD00411.1]
GH127 (2): ACMYSO_13055 [XXC97257.1]; ACMYSO_07225 [XXD00766.1]
GH186 (2): ACMYSO_00785 [XXC99592.1]; ACMYSO_23430 (MdoG) [XXC99152.1]
GHnc (3): ACMYSO_00100 [XXC99459.1]; ACMYSO_25280 [XXD02050.1]; ACMYSO_12960 [XXC97240.1]
GT2 (13): ACMYSO_05875 (fragment) [XXD01802.1]; ACMYSO_13170 [XXC97277.1]; ACMYSO_13235 [XXC97290.1]; ACMYSO_12500 (ArnC) [XXD01731.1]; ACMYSO_05770 [XXD00498.1]; ACMYSO_05765 [XXD00497.1]; ACMYSO_12425 [XXD01716.1]; ACMYSO_13245 [XXC97292.1]; ACMYSO_12765 (BcsA) [XXC97205.1]; ACMYSO_18785 [XXC98296.1]; ACMYSO_12705 (BcsA) [XXC97194.1]; ACMYSO_23435 (MdoH) [XXC99153.1]; ACMYSO_05760 [XXD00496.1]
GT4 (5): ACMYSO_13230 [XXC97289.1]; ACMYSO_18780 [XXC98295.1]; ACMYSO_18775 [XXC98294.1]; ACMYSO_05880 (fragment) [XXD00517.1]; ACMYSO_13225 [XXC97288.1]
GT4+GT4 (1): ACMYSO_05775 [XXD00499.1]
GT5 (1): ACMYSO_12155 (GlgA) [XXD01667.1]
GT9 (4): ACMYSO_13220 (RfaQ) [XXC97287.1]; ACMYSO_13190 (RfaF) [XXC97281.1]; ACMYSO_13195 (RfaC) [XXC97282.1]; ACMYSO_24555 [XXD01985.1]
GT19 (1): ACMYSO_18470 (LpxB) [XXC98245.1]
GT20 (1): ACMYSO_05255 (OtsA) [XXD00415.1]
GT26 (1): ACMYSO_14745 (WecG) [XXC97562.1]
GT28 (1): ACMYSO_17845 (MurG) [XXC98126.1]
GT30 (1): ACMYSO_13240 (WaaA) [XXC97291.1]
GT35 (2): ACMYSO_12120 (MalP) [XXD01660.1]; ACMYSO_12150 (GlgP) [XXD01666.1]
GT51 (4): ACMYSO_18315 (MrcB) [XXC98215.1]; ACMYSO_07885 (PbpC) [XXD00881.1]; ACMYSO_12020 (MrcA) [XXD01642.1]; ACMYSO_11310 (MtgA) [XXD01509.1]
GT56 (1): ACMYSO_14735 [XXC97560.1]
GT73 (1): ACMYSO_13200 [XXC97283.1]
GT83 (1): ACMYSO_12485 (ArnT) [XXD01728.1]
GT119 (2): ACMYSO_17840 (FtsW) [XXC98125.1]; ACMYSO_20865 (MrdB) [XXC98686.1]
GT120 (1): ACMYSO_14740 (WzyE) [XXC97561.1]
GT121 (1): ACMYSO_13205 [XXC97284.1]
PL2 (1): ACMYSO_01750 [XXC99771.1]
PL9 (1): ACMYSO_14010 [XXC97430.1]
PL22 (2): ACMYSO_09465 [XXD01171.1]; ACMYSO_09430 [XXD01165.1]
CE4 (1): ACMYSO_23065 (PuuE) [XXC99087.1]
CE8 (2): ACMYSO_21435 [XXC98778.1]; ACMYSO_00990 [XXC99630.1]
CE9 (1): ACMYSO_21020 (NagA) [XXC98710.1]
CE11 (1): ACMYSO_17875 (LpxC) [XXC98132.1]
CBM27 (1): ACMYSO_22865 [XXC99050.1]
CBM34+GH13 (1): ACMYSO_19255 (MalZ) [XXC98383.1]
CBM41+CBM48+GH13 (1): ACMYSO_18300 (PulA) [XXC98212.1]
CBM48+GH13 (2): ACMYSO_12165 (GlgX) [XXD01669.1]; ACMYSO_12170 (GlgB) [XXD01670.1]
CBM50 (4): ACMYSO_10315 (LysM) [XXD01324.1]; ACMYSO_09765 (ActS) [XXD01224.1]; ACMYSO_08960 (NlpD) [XXD01076.1]; ACMYSO_05145 (MepM) [XXD00393.1]